A KEGG organism pathway
Organism: Flaviflexus salsibiostraticola (Prokaryotes > Bacteria > Actinomycetota > Flaviflexus)
Genes are placed on KEGG's reference pathway by orthology. The organism may not use every step.

[Reactions]
- 2-Oxo-3-hydroxy-4-phosphobutanoate <=> O-Phospho-4-hydroxy-L-threonine. O-Phospho-4-hydroxy-L-threonine + 2-Oxoglutarate <=> 2-Oxo-3-hydroxy-4-phosphobutanoate + L-Glutamate (R05085, EC 2.6.1.52). Catalysed by phosphoserine aminotransferase: EJO69_09650.
- Pyridoxine phosphate => Pyridoxal phosphate. Pyridoxine phosphate + Oxygen <=> Hydrogen peroxide + Pyridoxal phosphate (R00278, EC 1.4.3.5). Catalysed by pyridoxamine 5'-phosphate oxidase: pdxH (EJO69_04200).
- D-Ribose 5-phosphate + D-Glyceraldehyde 3-phosphate + L-Glutamine => Pyridoxal phosphate. D-Ribose 5-phosphate + D-Glyceraldehyde 3-phosphate + L-Glutamine <=> Pyridoxal phosphate + L-Glutamate + 3 H2O + Orthophosphate (R10089, EC 4.3.3.6). Catalysed by pyridoxal 5'-phosphate synthase pdxS subunit: pdxS (EJO69_00855).
- O-Phospho-4-hydroxy-L-threonine => 4-Hydroxy-L-threonine. O-Phospho-4-hydroxy-L-threonine + H2O <=> 4-Hydroxy-L-threonine + Orthophosphate (R05086, EC 4.2.3.1). Catalysed by threonine synthase: EJO69_04815, EJO69_06045.
- Pyridoxal => Pyridoxal phosphate. ATP + Pyridoxal <=> ADP + Pyridoxal phosphate (R00174, EC 2.7.1.35). Catalysed by pyridoxine kinase: thiD (EJO69_08365).
- Pyridoxine <=> Pyridoxal. Pyridoxine + Oxygen <=> Pyridoxal + Hydrogen peroxide (R01711, EC 1.4.3.5). Catalysed by pyridoxamine 5'-phosphate oxidase: pdxH.
- Pyridoxine => Pyridoxine phosphate. ATP + Pyridoxine <=> ADP + Pyridoxine phosphate (R01909, EC 2.7.1.35). Catalysed by pyridoxine kinase: thiD.
- Pyridoxamine phosphate => Pyridoxal phosphate. Pyridoxamine phosphate + H2O + Oxygen <=> Pyridoxal phosphate + Ammonia + Hydrogen peroxide (R00277, EC 1.4.3.5). Catalysed by pyridoxamine 5'-phosphate oxidase: pdxH.
- Pyridoxamine <=> Pyridoxal. Pyridoxamine + H2O + Oxygen <=> Pyridoxal + Ammonia + Hydrogen peroxide (R01710, EC 1.4.3.5). Catalysed by pyridoxamine 5'-phosphate oxidase: pdxH.
- Pyridoxamine => Pyridoxamine phosphate. ATP + Pyridoxamine <=> ADP + Pyridoxamine phosphate (R02493, EC 2.7.1.35). Catalysed by pyridoxine kinase: thiD.

The pathway described above: Vitamin B6 metabolism - Flaviflexus salsibiostraticola
KEGG pathway fsl00750
Class: Metabolism > Metabolism of cofactors and vitamins
